A KEGG organism pathway
Organism: Microvirga terrae (Prokaryotes > Bacteria > Alphaproteobacteria > Microvirga)
Derived from the reference map by orthology, which does not show that the pathway is active here.
Only part of this genome's gene assignments is listed here.

Genes
  HPT29_009350: DNA-directed RNA polymerase subunit alpha [K03040; EC 2.7.7.6]
  rpoB (HPT29_009195): DNA-directed RNA polymerase subunit beta [K03043; EC 2.7.7.6]
  rpoC (HPT29_009200): DNA-directed RNA polymerase subunit beta' [K03046; EC 2.7.7.6]
  rpoZ (HPT29_016055): DNA-directed RNA polymerase subunit omega [K03060; EC 2.7.7.6]

The pathway described above: RNA polymerase - Microvirga terrae
KEGG pathway mtez03020
Class: Genetic Information Processing > Transcription
